EMBL GEMs Paenibacillus algorifonticola XJ259: Oxidative Phosphorylation
Organism: Paenibacillus algorifonticola XJ259
10 reactions and 23 genes.
The model file names no subsystems; reactions are grouped by the subsystem or pathway that their identifiers have in BiGG, VMH, KEGG or MetaCyc, so a group may be only a fragment of its pathway.

reaction | equation | compartment | EC | gene rule | PMID
Dimethyl sulfoxide reductase (Demethylmenaquinol 8) | 2-Demethylmenaquinol 8 [cytosol] + Dimethyl sulfoxide [extracellular space] => 2-Demethylmenaquinone 8 [cytosol] + Dimethyl sulfide [extracellular space] + H2O [extracellular space] | several | - | - | -
Glucose dehydrogenase (ubiquinone-8 as acceptor) (periplasm) | Ubiquinone-8 [cytosol] + D-Glucose [periplasm] + H2O [periplasm] => Ubiquinol-8 [cytosol] + D-Gluconate [periplasm] + H+ [periplasm] | several | - | WP_046230338.1 | -
L-Lactate dehydrogenase (ubiquinone) | L-Lactate + Ubiquinone-8 => Pyruvate + Ubiquinol-8 | cytosol | 1.1.2.3 | WP_046230601.1 and WP_046230602.1 and WP_046230603.1 | -
L-Lactate dehydrogenase (menaquinone) | L-Lactate + Menaquinone 8 => Menaquinol 8 + Pyruvate | cytosol | 1.1.2.3 | WP_046230601.1 and WP_046230602.1 and WP_046230603.1 | -
NADH dehydrogenase (ubiquinone-8 ) | H+ + NADH + Ubiquinone-8 => NAD+ + Ubiquinol-8 | cytosol | - | WP_046230165.1 | -
NADPH Quinone Reductase (Ubiquinone-8) | H+ + NADPH + Ubiquinone-8 => NADP+ + Ubiquinol-8 | cytosol | - | WP_046230569.1 or WP_046232236.1 or WP_052737289.1 | -
NADPH Quinone Reductase (Menaquinone-8) | H+ + Menaquinone 8 + NADPH => Menaquinol 8 + NADP+ | cytosol | - | WP_046230569.1 or WP_046232236.1 | -
Nitrite Reductase (NADH) | 5 H+ + 3 NADH + Nitrite => 2 H2O + 3 NAD+ + Ammonium | cytosol | 1.7.1.4 | WP_046228533.1 and WP_046228534.1 | -
Succinate dehyrdogenase | FADH2 + Ubiquinone-8 => FAD + Ubiquinol-8 | cytosol | - | WP_046228647.1 and WP_046228648.1 and WP_046228649.1 | -
Thioredoxin reductase (NADPH) | H+ + NADPH + Oxidized thioredoxin => NADP+ + Reduced thioredoxin | cytosol | 1.8.1.9 | WP_046228574.1 or WP_046228626.1 or WP_046229961.1 or WP_046231099.1 or WP_046231100.1 or WP_046232175.1 or WP_046233929.1 or WP_046234114.1 or WP_063837994.1 or (WP_046229961.1 and WP_046234114.1) or (WP_046234114.1 and WP_052737032.1) | -

Genes: WP_046230338.1, WP_046230601.1, WP_046230602.1, WP_046230603.1, WP_046230165.1, WP_046230569.1, WP_046232236.1, WP_052737289.1, WP_046228533.1, WP_046228534.1, WP_046228647.1, WP_046228648.1, WP_046228649.1, WP_046228574.1, WP_046228626.1, WP_046229961.1, WP_046231099.1, WP_046231100.1, WP_046232175.1, WP_046233929.1, WP_046234114.1, WP_063837994.1, WP_052737032.1